# Aminoacyl-tRNA biosynthesis - Corynebacterium rhinophilum
KEGG pathway crhn00970
Organism: Corynebacterium rhinophilum (Prokaryotes > Bacteria > Actinomycetota > Corynebacterium)
Derived from the reference map by orthology, which does not show that the pathway is active here.
Only part of this genome's gene assignments is listed here.
Class: Genetic Information Processing > Translation

[Reactions]
L-Tyrosine => L-Tyrosyl-tRNA(Tyr). ATP + L-Tyrosine + tRNA(Tyr) <=> AMP + Diphosphate + L-Tyrosyl-tRNA(Tyr) (R02918, EC 6.1.1.1). Catalysed by tyrosyl-tRNA synthetase: tyrS (QP973_006050).
L-Arginine => L-Arginyl-tRNA(Arg). ATP + L-Arginine + tRNA(Arg) <=> AMP + Diphosphate + L-Arginyl-tRNA(Arg) (R03646, EC 6.1.1.19). Catalysed by arginyl-tRNA synthetase: argS (QP973_005220).
L-Asparaginyl-tRNA(Asn) => L-Aspartyl-tRNA(Asn). L-Asparaginyl-tRNA(Asn) + L-Glutamate + Orthophosphate + ADP <=> L-Aspartyl-tRNA(Asn) + L-Glutamine + ATP + H2O (R04212, EC 6.3.5.6). Catalysed by aspartyl-tRNA(Asn)/glutamyl-tRNA(Gln) amidotransferase subunit A: gatA (QP973_005520); aspartyl-tRNA(Asn)/glutamyl-tRNA(Gln) amidotransferase subunit B: gatB (QP973_005555); aspartyl-tRNA(Asn)/glutamyl-tRNA(Gln) amidotransferase subunit C: gatC (QP973_005515).
L-Cysteine => L-Cysteinyl-tRNA(Cys). ATP + L-Cysteine + tRNA(Cys) <=> AMP + Diphosphate + L-Cysteinyl-tRNA(Cys) (R03650, EC 6.1.1.16). Catalysed by cysteinyl-tRNA synthetase: cysS (QP973_010480).
Glutaminyl-tRNA => L-Glutamyl-tRNA(Gln). Glutaminyl-tRNA + L-Glutamate + Orthophosphate + ADP <=> L-Glutamyl-tRNA(Gln) + L-Glutamine + ATP + H2O (R03905, EC 6.3.5.7). Catalysed by aspartyl-tRNA(Asn)/glutamyl-tRNA(Gln) amidotransferase subunit A: gatA; aspartyl-tRNA(Asn)/glutamyl-tRNA(Gln) amidotransferase subunit B: gatB; aspartyl-tRNA(Asn)/glutamyl-tRNA(Gln) amidotransferase subunit C: gatC.
L-Histidine => L-Histidyl-tRNA(His). ATP + L-Histidine + tRNA(His) <=> AMP + Diphosphate + L-Histidyl-tRNA(His) (R03655, EC 6.1.1.21). Catalysed by histidyl-tRNA synthetase: hisS (QP973_007105).
L-Isoleucine => L-Isoleucyl-tRNA(Ile). ATP + L-Isoleucine + tRNA(Ile) <=> AMP + Diphosphate + L-Isoleucyl-tRNA(Ile) (R03656, EC 6.1.1.5). Catalysed by isoleucyl-tRNA synthetase: ileS (QP973_008275).
L-Leucine => L-Leucyl-tRNA. ATP + L-Leucine + tRNA(Leu) <=> AMP + Diphosphate + L-Leucyl-tRNA (R03657, EC 6.1.1.4). Catalysed by leucyl-tRNA synthetase: leuS (QP973_012050).
L-Lysine => L-Lysyl-tRNA. ATP + L-Lysine + tRNA(Lys) <=> AMP + Diphosphate + L-Lysyl-tRNA (R03658, EC 6.1.1.6). Catalysed by lysyl-tRNA synthetase, class II: lysS (QP973_010560).
L-Methionyl-tRNA + 10-Formyltetrahydrofolate <=> Tetrahydrofolate + N-Formylmethionyl-tRNA (R03940, EC 2.1.2.9). Catalysed by methionyl-tRNA formyltransferase: fmt (QP973_006855).
L-Phenylalanine => L-Phenylalanyl-tRNA(Phe). ATP + L-Phenylalanine + tRNA(Phe) <=> AMP + Diphosphate + L-Phenylalanyl-tRNA(Phe) (R03660, EC 6.1.1.20). Catalysed by phenylalanyl-tRNA synthetase alpha chain: pheS (QP973_005965); phenylalanyl-tRNA synthetase beta chain: pheT (QP973_005970).
L-Serine => L-Seryl-tRNA(Ser). ATP + L-Serine + tRNA(Ser) <=> AMP + Diphosphate + L-Seryl-tRNA(Ser) (R03662, EC 6.1.1.11). Catalysed by seryl-tRNA synthetase: serS (QP973_011625).
L-Threonine => L-Threonyl-tRNA(Thr). ATP + L-Threonine + tRNA(Thr) <=> AMP + Diphosphate + L-Threonyl-tRNA(Thr) (R03663, EC 6.1.1.3). Catalysed by threonyl-tRNA synthetase: thrS (QP973_007225).
L-Tryptophan => L-Tryptophanyl-tRNA(Trp). ATP + L-Tryptophan + tRNA(Trp) <=> AMP + Diphosphate + L-Tryptophanyl-tRNA(Trp) (R03664, EC 6.1.1.2). Catalysed by tryptophanyl-tRNA synthetase: trpS (QP973_002770).
L-Valine => L-Valyl-tRNA(Val). ATP + L-Valine + tRNA(Val) <=> AMP + Diphosphate + L-Valyl-tRNA(Val) (R03665, EC 6.1.1.9). Catalysed by valyl-tRNA synthetase: QP973_009425.
L-Aspartate => L-Aspartyl-tRNA(Asp). tRNA(Asp) + L-Aspartate + ATP <=> L-Aspartyl-tRNA(Asp) + Diphosphate + AMP (R05577, EC 6.1.1.12). Catalysed by aspartyl-tRNA synthetase: aspS (QP973_007080).
L-Glutamate => L-Glutamyl-tRNA(Glu). tRNA(Glu) + L-Glutamate + ATP <=> L-Glutamyl-tRNA(Glu) + Diphosphate + AMP (R05578, EC 6.1.1.17). Catalysed by glutamyl-tRNA synthetase: gluQRS (QP973_000990), gltX (QP973_005715).
L-Serine => L-Seryl-tRNA(Sec). ATP + L-Serine + tRNA(Sec) <=> AMP + Diphosphate + L-Seryl-tRNA(Sec) (R08218, EC 6.1.1.11). Catalysed by seryl-tRNA synthetase: serS.
L-Seryl-tRNA(Sec) => L-Selenocysteinyl-tRNA(Sec). L-Seryl-tRNA(Sec) + Selenophosphoric acid <=> L-Selenocysteinyl-tRNA(Sec) + Orthophosphate (R08219, EC 2.9.1.1). Catalysed by L-seryl-tRNA(Ser) seleniumtransferase: selA (QP973_004835).

[Other genes on the map]
QP973_001900: tRNA-Trp [K14235]
